Organism: Colwellia chukchiensis. Proteins placed by automatic annotation (unreviewed entries).

Sub-pathway: (S)-dihydroorotate from bicarbonate
Step 1 of 3: carbamoyl-phosphate synthase (glutamine-hydrolyzing) (EC 6.3.5.5); glutaminase (EC 3.5.1.2). Genes: carA (SAMN05216262_12526, A0A1H7TGM2)
  hydrogencarbonate + L-glutamine + 2 ATP + H2O = carbamoyl phosphate + L-glutamate + 2 ADP + phosphate + 2 H(+) [RHEA:18633]
  L-glutamine + H2O = L-glutamate + NH4(+) [RHEA:15889]
Step 1 of 3: carbamoyl-phosphate synthase (glutamine-hydrolyzing) (EC 6.3.5.5); carbamoyl-phosphate synthase (ammonia) (EC 6.3.4.16). Genes: carB (SAMN05216262_12527, A0A1H7TH78)
  hydrogencarbonate + L-glutamine + 2 ATP + H2O = carbamoyl phosphate + L-glutamate + 2 ADP + phosphate + 2 H(+) [RHEA:18633]
  hydrogencarbonate + NH4(+) + 2 ATP = carbamoyl phosphate + 2 ADP + phosphate + 2 H(+) [RHEA:18029]
Step 2 of 3: aspartate carbamoyltransferase (EC 2.1.3.2). Genes: SAMN05216262_104128 (A0A1H7LDC1)
  carbamoyl phosphate + L-aspartate = N-carbamoyl-L-aspartate + phosphate + H(+) [RHEA:20013]
Step 3 of 3: dihydroorotase (EC 3.5.2.3). Genes: pyrC (SAMN05216262_10690, A0A1H7MPT8)
  (S)-dihydroorotate + H2O = N-carbamoyl-L-aspartate + H(+) [RHEA:24296]

Sub-pathway: orotate from (S)-dihydroorotate (quinone route)
Step 1 of 1: dihydroorotate dehydrogenase (quinone) (EC 1.3.5.2). Genes: pyrD (SAMN05216262_105144, A0A1H7M8Z1)
  (S)-dihydroorotate + a quinone = orotate + a quinol [RHEA:30187]

Sub-pathway: UMP from orotate
Step 1 of 2: orotate phosphoribosyltransferase (EC 2.4.2.10). Genes: pyrE (SAMN05216262_11094, A0A1H7PZK0)
  orotidine 5'-phosphate + diphosphate = orotate + 5-phospho-alpha-D-ribose 1-diphosphate [RHEA:10380]
Step 2 of 2: orotidine-5'-phosphate decarboxylase (EC 4.1.1.23). Genes: pyrF (SAMN05216262_10617, A0A1H7MJ78)
  orotidine 5'-phosphate + H(+) = UMP + CO2 [RHEA:11596]

Pathway: UMP biosynthesis via de novo pathway (pyrimidine metabolism) in Colwellia chukchiensis.
